Organism: Jiangella asiatica. Proteins placed by automatic annotation (unreviewed entries).

Other members. Genes: E1269_23250 (A0A4V2Z0M4)

Pathway: UDP-alpha-D-xylose biosynthesis (nucleotide-sugar biosynthesis) in Jiangella asiatica.
